Protein homeostasis > proteolysis > serine-type peptidase activities > chloroplast Clp-type protease complex
Lactuca sativa, MapMan bin assignment (PLAZA 5.0)

Identifier: 19.4.2.9
Parent bin: Protein homeostasis > proteolysis > serine-type peptidase activities
Child terms with annotated genes: Protein homeostasis > proteolysis > serine-type peptidase activities > chloroplast Clp-type protease complex > proteolytic core component ClpP1/3-6 (5); Protein homeostasis > proteolysis > serine-type peptidase activities > chloroplast Clp-type protease complex > non-proteolytic core component ClpR (4); Protein homeostasis > proteolysis > serine-type peptidase activities > chloroplast Clp-type protease complex > plant-specific stabilizing component ClpT (2); Protein homeostasis > proteolysis > serine-type peptidase activities > chloroplast Clp-type protease complex > chaperone component ClpC (3); Protein homeostasis > proteolysis > serine-type peptidase activities > chloroplast Clp-type protease complex > chaperone component ClpD (1); Protein homeostasis > proteolysis > serine-type peptidase activities > chloroplast Clp-type protease complex > adaptor component ClpS (9); Protein homeostasis > proteolysis > serine-type peptidase activities > chloroplast Clp-type protease complex > adaptor component ClpF (1)

Protein homeostasis > proteolysis > serine-type peptidase activities > chloroplast Clp-type protease complex > proteolytic core component ClpP1/3-6 (5):
- Lsat_1_v5_gn_0_9801
- Lsat_1_v5_gn_3_23101
- Lsat_1_v5_gn_4_155160
- Lsat_1_v5_gn_5_117920
- Lsat_1_v5_gn_9_4800

Protein homeostasis > proteolysis > serine-type peptidase activities > chloroplast Clp-type protease complex > non-proteolytic core component ClpR (4):
Lsat_1_v5_gn_6_103521 Lsat_1_v5_gn_6_95101 Lsat_1_v5_gn_7_85281 Lsat_1_v5_gn_9_124360

Protein homeostasis > proteolysis > serine-type peptidase activities > chloroplast Clp-type protease complex > plant-specific stabilizing component ClpT (2):
Lsat_1_v5_gn_2_129680, Lsat_1_v5_gn_3_3161

Protein homeostasis > proteolysis > serine-type peptidase activities > chloroplast Clp-type protease complex > chaperone component ClpC (3):
Lsat_1_v5_gn_4_84680, Lsat_1_v5_gn_1_27961, Lsat_1_v5_gn_5_15861

Protein homeostasis > proteolysis > serine-type peptidase activities > chloroplast Clp-type protease complex > chaperone component ClpD (1):
- Lsat_1_v5_gn_4_85180

Protein homeostasis > proteolysis > serine-type peptidase activities > chloroplast Clp-type protease complex > adaptor component ClpS (9):
- Lsat_1_v5_gn_4_145001
- Lsat_1_v5_gn_7_114520
- Lsat_1_v5_gn_4_123441
- Lsat_1_v5_gn_5_125381
- Lsat_1_v5_gn_4_70420
- Lsat_1_v5_gn_3_40660
- Lsat_1_v5_gn_8_50200
- Lsat_1_v5_gn_5_18841
- Lsat_1_v5_gn_5_43841

Protein homeostasis > proteolysis > serine-type peptidase activities > chloroplast Clp-type protease complex > adaptor component ClpF (1):
- Lsat_1_v5_gn_8_48101
